NAD metabolism in Paeniclostridium sordellii JGS6961
Subsystem of AGORA2 Paeniclostridium sordellii JGS6961, a genome-scale metabolic model of Paeniclostridium sordellii JGS6961, version 2.01. It holds 9 reactions and 11 genes.
Reactions are grouped by the subsystem they have in other AGORA2 strains.

reaction | equation | compartment | EC | gene rule | PMID
NADK: NAD Kinase | ATP + NAD+ => ADP + H+ + NADP+ | cytoplasm | 2.7.1.23 | Paeniclostridium_sordellii_JGS6961__.RAST.CDS.2450 | -
NADK2: NAD kinase (dTTP) | dTTP + NAD+ => dTDP + H+ + NADP+ | cytoplasm | 2.7.1.23 | Paeniclostridium_sordellii_JGS6961__.RAST.CDS.2450 | -
PNP: Purine-Nucleoside Phosphorylase | phosphate + N-Ribosylnicotinamide <=> H+ + Nicotinamide + alpha-D-Ribose 1-phosphate | cytoplasm | 2.4.2.-, 2.4.2.1 | Paeniclostridium_sordellii_JGS6961__.RAST.CDS.2649 or Paeniclostridium_sordellii_JGS6961__.RAST.CDS.1359 or Paeniclostridium_sordellii_JGS6961__.RAST.CDS.3028 or Paeniclostridium_sordellii_JGS6961__.RAST.CDS.146 or Paeniclostridium_sordellii_JGS6961__.RAST.CDS.1161 | -
NNAM: nicotinamidase | H2O + Nicotinamide => Nicotinate + Ammonium | cytoplasm | 3.5.1.19 | Paeniclostridium_sordellii_JGS6961__.RAST.CDS.1784 | -
NAPRT: NAPRTase | H+ + Nicotinate + 5-Phospho-alpha-D-ribose 1-diphosphate => Nicotinate D-ribonucleotide + Diphosphate | cytoplasm | 2.4.2.11 | Paeniclostridium_sordellii_JGS6961__.RAST.CDS.3367 | -
NNATr: Nicotinate-Nucleotide Adenylyltransferase | ATP + H+ + Nicotinate D-ribonucleotide => Deamino-NAD+ + Diphosphate | cytoplasm | 2.7.7.1, 2.7.7.18 | Paeniclostridium_sordellii_JGS6961__.RAST.CDS.2379 | -
NADS1: NAD synthase (nh3) | ATP + Deamino-NAD+ + Ammonium => AMP + H+ + NAD+ + Diphosphate | cytoplasm | 6.3.1.5, 6.3.5.1 | Paeniclostridium_sordellii_JGS6961__.RAST.CDS.3088 | -
NNDMBRT: Nicotinate-nucleotide dimethylbenzimidazole phosphoribosyltransferase | 5,6-Dimethylbenzimidazole + Nicotinate D-ribonucleotide => N1-(5-Phospho-alpha-D-ribosyl)-5,6-dimethylbenzimidazole + H+ + Nicotinate | cytoplasm | 2.4.2.21 | Paeniclostridium_sordellii_JGS6961__.RAST.CDS.2057 | -
NP1_r: nucleotide phosphatase | H+ + Nicotinate + alpha-D-Ribose 1-phosphate <=> Nicotinate D-ribonucleoside + phosphate | cytoplasm | 2.4.2.1 | Paeniclostridium_sordellii_JGS6961__.RAST.CDS.3028 or Paeniclostridium_sordellii_JGS6961__.RAST.CDS.1359 or Paeniclostridium_sordellii_JGS6961__.RAST.CDS.2649 or Paeniclostridium_sordellii_JGS6961__.RAST.CDS.146 or Paeniclostridium_sordellii_JGS6961__.RAST.CDS.1161 | -